# Glycine, serine and threonine metabolism - Malaciobacter halophilus
KEGG pathway ahs00260
Organism: Malaciobacter halophilus (Prokaryotes > Bacteria > Campylobacterota > Malaciobacter)
Derived from the reference map by orthology, which does not show that the pathway is active here.
Class: Metabolism > Amino acid metabolism

Threonine biosynthesis, aspartate => homoserine => threonine (module M00018, complete in this genome)
1) L-Aspartate => 4-Phospho-L-aspartate. ATP + L-Aspartate <=> ADP + 4-Phospho-L-aspartate (R00480, EC 2.7.2.4). Catalysed by aspartate kinase: lysC (AHALO_1391), AHALO_1557.
2) 4-Phospho-L-aspartate => L-Aspartate 4-semialdehyde. L-Aspartate 4-semialdehyde + Orthophosphate + NADP+ <=> 4-Phospho-L-aspartate + NADPH + H+ (R02291, EC 1.2.1.11). Catalysed by aspartate-semialdehyde dehydrogenase: asd (AHALO_1859).
3) L-Aspartate 4-semialdehyde <=> L-Homoserine. L-Homoserine + NAD+ <=> L-Aspartate 4-semialdehyde + NADH + H+ (R01773, EC 1.1.1.3). Catalysed by homoserine dehydrogenase: hom (AHALO_0106). Alternatively: L-Homoserine + NADP+ <=> L-Aspartate 4-semialdehyde + NADPH + H+ (R01775, EC 1.1.1.3). Catalysed by homoserine dehydrogenase: hom.
4) L-Homoserine => O-Phospho-L-homoserine. ATP + L-Homoserine <=> ADP + O-Phospho-L-homoserine (R01771, EC 2.7.1.39). Catalysed by homoserine kinase: thrB (AHALO_0313); homoserine kinase type II: AHALO_1483.
5) O-Phospho-L-homoserine => L-Threonine. O-Phospho-L-homoserine + H2O <=> L-Threonine + Orthophosphate (R01466, EC 4.2.3.1). Catalysed by threonine synthase: thrC (AHALO_0342), AHALO_1187.

Ectoine biosynthesis, aspartate => ectoine (module M00033, complete in this genome)
1) L-Aspartate => 4-Phospho-L-aspartate. Reaction R00480 (lysC, AHALO_1557), as in step 1 of module M00018.
2) 4-Phospho-L-aspartate => L-Aspartate 4-semialdehyde. Reaction R02291 (asd), as in step 2 of module M00018.
3) L-Aspartate 4-semialdehyde => L-2,4-Diaminobutanoate. L-Glutamate + L-Aspartate 4-semialdehyde <=> 2-Oxoglutarate + L-2,4-Diaminobutanoate (R06977, EC 2.6.1.76). Catalysed by diaminobutyrate-2-oxoglutarate transaminase: ectB (AHALO_1553), gabT (AHALO_1643).
4) L-2,4-Diaminobutanoate => N(gamma)-Acetyldiaminobutyrate. L-2,4-Diaminobutanoate + Acetyl-CoA <=> N(gamma)-Acetyldiaminobutyrate + CoA (R06978, EC 2.3.1.178). Catalysed by L-2,4-diaminobutyric acid acetyltransferase: ectA (AHALO_1552).
5) N(gamma)-Acetyldiaminobutyrate => Ectoine. N(gamma)-Acetyldiaminobutyrate <=> H2O + Ectoine (R06979, EC 4.2.1.108). Catalysed by L-ectoine synthase: ectC (AHALO_1554).

Serine biosynthesis, glycerate-3P => serine (module M00020, partly present)
1) 3-Phospho-D-glycerate <=> 3-Phosphonooxypyruvate. 3-Phospho-D-glycerate + NAD+ <=> 3-Phosphonooxypyruvate + NADH + H+ (R01513, EC 1.1.1.95). Catalysed by D-3-phosphoglycerate dehydrogenase / 2-oxoglutarate reductase: serA (AHALO_0320).
2) 3-Phosphonooxypyruvate <=> O-Phospho-L-serine. Reaction R04173. No gene is listed for this step.
3) O-Phospho-L-serine => L-Serine. O-Phospho-L-serine + H2O <=> L-Serine + Orthophosphate (R00582, EC 3.1.3.3). Catalysed by phosphoserine phosphatase: serB (AHALO_2411).

Further reactions
Glycine <=> L-Serine. 5,10-Methylenetetrahydrofolate + Glycine + H2O <=> Tetrahydrofolate + L-Serine (R00945, EC 2.1.2.1). Catalysed by glycine hydroxymethyltransferase: glyA2 (AHALO_0037), glyA1 (AHALO_0791).
L-Serine => Pyruvate. L-Serine <=> Pyruvate + Ammonia (R00220, EC 4.3.1.19). Catalysed by threonine dehydratase: ilvA (AHALO_0351).
Ectoine => N(alpha)-Acetyl-L-2,4-diaminobutyrate. Ectoine + H2O <=> N(alpha)-Acetyl-L-2,4-diaminobutyrate (R09800, EC 3.5.4.44). Catalysed by ectoine hydrolase: doeA (AHALO_1645).
Dihydrolipoylprotein => Lipoylprotein. Dihydrolipoylprotein + NAD+ <=> Lipoylprotein + NADH + H+ (R03815, EC 1.8.1.4). Catalysed by dihydrolipoyl dehydrogenase: lpdA (AHALO_1733).
Ectoine => 5-Hydroxyectoine. Ectoine + 2-Oxoglutarate + Oxygen <=> 5-Hydroxyectoine + Succinate + CO2 (R08050, EC 1.14.11.55). Catalysed by ectoine hydroxylase: ectD (AHALO_1556).
5-Hydroxyectoine <=> (2S,3S)-2-Acetamido-3-hydroxy-4-aminobutyrate. 5-Hydroxyectoine + H2O <=> (2S,3S)-2-Acetamido-3-hydroxy-4-aminobutyrate (R13638, EC 3.5.4.44). Catalysed by ectoine hydrolase: doeA.
L-Threonine => 2-Oxobutanoate. L-Threonine <=> 2-Oxobutanoate + Ammonia (R00996, EC 4.3.1.19). Catalysed by threonine dehydratase: ilvA.
L-Serine => Phosphatidylserine. CDP-diacylglycerol + L-Serine <=> CMP + Phosphatidylserine (R01800, EC 2.7.8.8). Catalysed by CDP-diacylglycerol---serine O-phosphatidyltransferase: pssA (AHALO_1440).
L-Serine => L-Tryptophan. L-Serine + Indoleglycerol phosphate <=> L-Tryptophan + D-Glyceraldehyde 3-phosphate + H2O (R02722, EC 4.2.1.20). Catalysed by tryptophan synthase alpha chain: trpA (AHALO_2102); tryptophan synthase beta chain: trpB1 (AHALO_0808), trpB2 (AHALO_1293).
D-Glycerate => 2-Phospho-D-glycerate. D-Glycerate + ATP <=> 2-Phospho-D-glycerate + ADP (R08572, EC 2.7.1.165). Catalysed by glycerate 2-kinase: glxK (AHALO_2297).
2-Phospho-D-glycerate <=> 3-Phospho-D-glycerate (R01518, EC 5.4.2.12). Catalysed by 2,3-bisphosphoglycerate-independent phosphoglycerate mutase: pgm (AHALO_2230).

Modules complete in this genome
Ectoine biosynthesis, aspartate => ectoine (M00033)
Threonine biosynthesis, aspartate => homoserine => threonine (M00018)
